Translation factors in Candidatus Arthromitus SFB-mouse-Japan

Genome GCF_000270205.1 (Clostridia); 12 of 21 orthologous groups present.

- TufA, Translation elongation factor EF-Tu, a GTPase (COG0050): SFBM_RS07180 (WP_005805135.1, 397 aa)
- Pth, Peptidyl-tRNA hydrolase (COG0193; EC 3.1.1.29): SFBM_RS07450 (WP_007439774.1, 184 aa)
  an N-acyl-L-alpha-aminoacyl-tRNA + H2O = an N-acyl-L-amino acid + a tRNA + H(+)
- PrfA, Protein chain release factor RF1 (COG0216): SFBM_RS06600 (WP_005805347.1, 358 aa)
- Efp, Translation elongation factor P (EF-P)/translation initiation factor 5A (eIF-5A) (COG0231): SFBM_RS05055 (WP_007439853.1, 185 aa)
- Tsf, Translation elongation factor EF-Ts (COG0264): SFBM_RS03775 (WP_005806334.1, 309 aa)
- InfC, Translation initiation factor IF-3 (COG0290): SFBM_RS02530 (WP_007440535.1, 172 aa)
- InfA, Translation initiation factor IF-1 (COG0361): SFBM_RS07055 (WP_005805179.1, 72 aa)
- FusA, Translation elongation factor EF-G, a GTPase (COG0480): SFBM_RS07185 (WP_005805134.1, 686 aa)
- InfB, Translation initiation factor IF-2, a GTPase (COG0532): SFBM_RS03830 (WP_014017921.1, 714 aa)
- PrfB, Protein chain release factor PrfB (COG1186): SFBM_RS06495 (WP_193761054.1, 370 aa)
- SelB, Selenocysteine-specific translation elongation factor SelB (COG3276): SFBM_RS02335 (WP_007441412.1, 633 aa)
- PrfC, Peptide chain release factor RF-3 (COG4108): SFBM_RS06885 (WP_005805246.1, 531 aa)
Not found in this genome: SUI1 (COG0023), SUI2 (COG1093), GCD2 (COG1184), eRF1 (COG1503), GCD7 (COG1601), TIF6 (COG1976), EFB1 (COG2092), TEF1 (COG5256), GCD11 (COG5257)
